A KEGG organism pathway
Organism: Companilactobacillus allii (Prokaryotes > Bacteria > Bacilli > Companilactobacillus)
The steps and any description are KEGG's general ones. This genome's genes are matched to them by orthology.
Only part of this genome's gene assignments is listed here.

Reactions
* 2-Succinylbenzoate => 2-Succinylbenzoyl-CoA. ATP + 2-Succinylbenzoate + CoA <=> AMP + Diphosphate + 2-Succinylbenzoyl-CoA (R04030, EC 6.2.1.26). Catalysed by o-succinylbenzoate---CoA ligase: BTM29_04735.
* 2-Succinylbenzoyl-CoA <=> 1,4-Dihydroxy-2-naphthoyl-CoA. 2-Succinylbenzoyl-CoA <=> 1,4-Dihydroxy-2-naphthoyl-CoA + H2O (R07263, EC 4.1.3.36). Catalysed by naphthoate synthase: BTM29_04740.

The pathway described above: Ubiquinone and other terpenoid-quinone biosynthesis - Companilactobacillus allii
KEGG pathway lalw00130
Class: Metabolism > Metabolism of cofactors and vitamins
